# Ubiquinone and other terpenoid-quinone biosynthesis - Streptomyces flavusporus
KEGG pathway sflu00130
Organism: Streptomyces flavusporus (Prokaryotes > Bacteria > Actinomycetota > Streptomyces)
Genes are placed on KEGG's reference pathway by orthology. The organism may not use every step.
Only part of this genome's gene assignments is listed here.
Class: Metabolism > Metabolism of cofactors and vitamins

Menaquinone biosynthesis, modified futalosine pathway (module M00931, partly present):
(1) Chorismate => 3-[(1-Carboxyvinyl)oxy]benzoate. Chorismate <=> 3-[(1-Carboxyvinyl)oxy]benzoate + H2O (R10666, EC 4.2.1.151). Catalysed by chorismate dehydratase: ACKTSN_19950.
(2) 3-[(1-Carboxyvinyl)oxy]benzoate => 6-Amino-6-deoxyfutalosine. S-Adenosyl-L-methionine + 3-[(1-Carboxyvinyl)oxy]benzoate + H2O <=> 6-Amino-6-deoxyfutalosine + L-Methionine + HCO3- (R10667, EC 2.5.1.120). Catalysed by aminodeoxyfutalosine synthase: mqnE (ACKTSN_20190).
(3) 6-Amino-6-deoxyfutalosine => Dehypoxanthine futalosine. Reaction R10668.
(4) Dehypoxanthine futalosine => Cyclic dehypoxanthine futalosine. Dehypoxanthine futalosine + S-Adenosyl-L-methionine <=> Cyclic dehypoxanthine futalosine + 5'-Deoxyadenosine + L-Methionine (R08588, EC 1.21.98.1). Catalysed by cyclic dehypoxanthinyl futalosine synthase: mqnC (ACKTSN_19630).
(5) Cyclic dehypoxanthine futalosine => 1,4-Dihydroxy-6-naphthoate. Reaction R08589.

Further reactions:
- (1R,6R)-6-Hydroxy-2-succinylcyclohexa-2,4-diene-1-carboxylate => 2-Succinylbenzoate. 2-Succinylbenzoate + H2O <=> (1R,6R)-6-Hydroxy-2-succinylcyclohexa-2,4-diene-1-carboxylate (R04031, EC 4.2.1.113). Catalysed by o-succinylbenzoate synthase: menC (ACKTSN_45620).
- 4-Hydroxybenzoate + all-trans-Polyprenyl diphosphate => 4-Hydroxy-3-polyprenylbenzoate. all-trans-Polyprenyl diphosphate + 4-Hydroxybenzoate <=> 4-Hydroxy-3-polyprenylbenzoate + Diphosphate (R05000, EC 2.5.1.39). Catalysed by 4-hydroxybenzoate polyprenyltransferase: mqnP (ACKTSN_20210).
- 2-Polyprenyl-6-hydroxyphenol => 2-Polyprenyl-6-methoxyphenol. 2-Polyprenyl-6-hydroxyphenol + S-Adenosyl-L-methionine <=> 2-Polyprenyl-6-methoxyphenol + S-Adenosyl-L-homocysteine (R08769, EC 2.1.1.222). Catalysed by 2-polyprenyl-6-hydroxyphenyl methylase / 3-demethylubiquinone-9 3-methyltransferase: ubiG (ACKTSN_02045).
- 3-Demethylubiquinol => Ubiquinol. S-Adenosyl-L-methionine + 3-Demethylubiquinol <=> S-Adenosyl-L-homocysteine + Ubiquinol (R12657, EC 2.1.1.64). Catalysed by 2-polyprenyl-6-hydroxyphenyl methylase / 3-demethylubiquinone-9 3-methyltransferase: ubiG.
- 3-(4-Hydroxyphenyl)pyruvate => Homogentisate. 3-(4-Hydroxyphenyl)pyruvate + Oxygen <=> Homogentisate + CO2 (R02521, EC 1.13.11.27). Catalysed by 4-hydroxyphenylpyruvate dioxygenase: hppD (ACKTSN_29245).
